Terpenoid backbone biosynthesis in Acinetobacter pittii IEC338SC
Subsystem of AGORA2 Acinetobacter pittii IEC338SC, a genome-scale metabolic model of Acinetobacter pittii IEC338SC, version 2.01. It holds 14 reactions and 8 genes.

reaction | equation | compartment | EC | gene rule | PMID
DXPS: 1-deoxy-D-xylulose 5-phosphate synthase | Glyceraldehyde 3-phosphate + H+ + Pyruvate -> CO2 + 1-deoxy-D-xylulose 5-phosphate | cytosol | 4.1.3.37 | Acinetobacter_pittii_IEC338SC__.RAST.CDS.376 | -
DXPRIr: 1-deoxy-D-xylulose reductoisomerase, reversible | 1-deoxy-D-xylulose 5-phosphate + H+ + NADPH <-> 2-C-methyl-D-erythritol 4-phosphate + NADP+ | cytosol | 1.1.1.267 | Acinetobacter_pittii_IEC338SC__.RAST.CDS.2574 | -
MEPCT: 2-C-methyl-D-erythritol 4-phosphate cytidylyltransferase | 2-C-methyl-D-erythritol 4-phosphate + CTP + H+ -> 4-(cytidine 5-diphospho)-2-C-methyl-D-erythritol + Diphosphate | cytosol | 2.7.7.60 | Acinetobacter_pittii_IEC338SC__.RAST.CDS.2484 | -
CDPMEK: 4-(cytidine 5-diphospho)-2-C-methyl-D-erythritol kinase | 4-(cytidine 5-diphospho)-2-C-methyl-D-erythritol + ATP -> 2-phospho-4-(cytidine 5-diphospho)-2-C-methyl-D-erythritol + ADP + H+ | cytosol | 2.7.1.148 | Acinetobacter_pittii_IEC338SC__.RAST.CDS.1219 | -
MECDPS: 2-C-methyl-D-erythritol 2,4-cyclodiphosphate synthase | 2-phospho-4-(cytidine 5-diphospho)-2-C-methyl-D-erythritol -> 2-C-methyl-D-erythritol 2,4-cyclodiphosphate + CMP | cytosol | 4.6.1.12 | Acinetobacter_pittii_IEC338SC__.RAST.CDS.2585 | -
MECDPDH2: 2C-methyl-D-erythritol 2,4 cyclodiphosphate dehydratase | 2-C-methyl-D-erythritol 2,4-cyclodiphosphate + NADH -> 1-hydroxy-2-methyl-2-(E)-butenyl 4-diphosphate + H2O + NAD+ | cytosol | 1.17.7.1 | Acinetobacter_pittii_IEC338SC__.RAST.CDS.945 | -
DMPPS: 1-hydroxy-2-methyl-2-(E)-butenyl 4-diphosphate reductase (dmpp) | 1-hydroxy-2-methyl-2-(E)-butenyl 4-diphosphate + H+ + NADH -> Dimethylallyl diphosphate + H2O + NAD+ | cytosol | 1.17.1.2 | Acinetobacter_pittii_IEC338SC__.RAST.CDS.310 | -
DMPPS2r: 4-hydroxy-3-methylbut-2-enyl diphosphate reductase (NADP), reversible | 1-hydroxy-2-methyl-2-(E)-butenyl 4-diphosphate + H+ + NADPH <-> Dimethylallyl diphosphate + H2O + NADP+ | cytosol | 1.17.1.2 | Acinetobacter_pittii_IEC338SC__.RAST.CDS.310 | -
IPDPS: 1-hydroxy-2-methyl-2-(E)-butenyl 4-diphosphate reductase (ipdp) | 1-hydroxy-2-methyl-2-(E)-butenyl 4-diphosphate + H+ + NADH -> H2O + Isopentenyl diphosphate + NAD+ | cytosol | 1.17.1.2 | Acinetobacter_pittii_IEC338SC__.RAST.CDS.310 | -
HETT: all-trans-Heptaprenyltransferase | all-trans-Heptaprenyl diphosphate + Isopentenyl diphosphate -> all-trans-Octaprenyl diphosphate + Diphosphate | cytosol | 2.5.1.90 | - | -
HEXTT: trans-hexaprenyltranstransferase | all-trans-Hexaprenyl diphosphate + Isopentenyl diphosphate -> all-trans-Heptaprenyl diphosphate + Diphosphate | cytosol | 2.5.1.30 | - | -
IPFPHS: Hexaprenyl-pyrophosphate-synthase | Farnesyl diphosphate + 3 Isopentenyl diphosphate -> all-trans-Hexaprenyl diphosphate + 3 Diphosphate | cytosol | 2.5.1.83 | - | -
IPDPS2: isopentenyl-diphosphateNAD(P)+ oxidoreductase | 1-hydroxy-2-methyl-2-(E)-butenyl 4-diphosphate + H+ + NADPH -> H2O + Isopentenyl diphosphate + NADP+ | cytosol | 1.17.1.2 | Acinetobacter_pittii_IEC338SC__.RAST.CDS.310 | -
SDPNPT: solanesyl-diphosphate:4-hydroxybenzoate nonaprenyltransferase | 4-hydroxybenzoate + all-trans-Nonaprenyl diphosphate; solanesyl diphosphate <-> Nonaprenyl-4-hydroxybenzoate + Diphosphate | cytosol | - | Acinetobacter_pittii_IEC338SC__.RAST.CDS.3023 | -